A KEGG organism pathway
Organism: Monoraphidium neglectum (Eukaryotes > Plants > Green algae > Chlorophyceae)
Genes are placed on KEGG's reference pathway by orthology. The organism may not use every step.

Interactions and regulation (reference wiring, genes placed by orthology):
Key: -> activation, -| inhibition, => induced expression, =| repressed expression, --- binding, -+- dissociation, ..> indirect effect, -/- lost interaction, ... state change.
MNEG_0570 [MKK3] -> MNEG_13012 [MPK1_2] (phosphorylation)
MNEG_0161 [PP2C]/MNEG_15203 [PP2C]/MNEG_1784 [PP2C] -| MNEG_10825 [SNRK2] group (MNEG_10825 [SNRK2], MNEG_16548 [SNRK2], MNEG_3261 [SNRK2], MNEG_5087 [SNRK2], MNEG_8847 [SNRK2]) (dephosphorylation)

Genes:
MNEG_0077: nucleoside-diphosphate kinase [K00940; EC 2.7.4.6]
MNEG_8117: nucleoside-diphosphate kinase [K00940; EC 2.7.4.6]
MNEG_11610: hypothetical protein [K20606; EC 2.7.11.25]
MNEG_0570: hypothetical protein [K20607; EC 2.7.12.2]
MNEG_13012: extracellular signal-regulated kinase 1/2 [K20535; EC 2.7.11.24]
MNEG_0258: hypothetical protein [K17686; EC 7.2.2.8]
MNEG_12655: Cu2+-exporting ATPase [K17686; EC 7.2.2.8]
MNEG_7254: hypothetical protein [K17686; EC 7.2.2.8]
MNEG_8387: Cu2+-exporting ATPase [K17686; EC 7.2.2.8]
MNEG_0161: hypothetical protein [K14497; EC 3.1.3.16]
MNEG_15203: hypothetical protein [K14497; EC 3.1.3.16]
MNEG_1784: hypothetical protein [K14497; EC 3.1.3.16]
MNEG_10825: hypothetical protein [K14498; EC 2.7.11.1]
MNEG_16548: hypothetical protein [K14498; EC 2.7.11.1]
MNEG_3261: Serine/threonine-protein kinase SAPK10, putative [K14498; EC 2.7.11.1]
MNEG_5087: hypothetical protein [K14498; EC 2.7.11.1]
MNEG_8847: kinase [K14498; EC 2.7.11.1]
MNEG_11007: catalase [K03781; EC 1.11.1.6]
MNEG_1146: hypothetical protein [K02183]
MNEG_1189: Dynein light chain, flagellar outer arm [K02183]
MNEG_12717: hypothetical protein [K02183]
MNEG_14446: hypothetical protein [K02183]
MNEG_4087: hypothetical protein [K02183]
MNEG_4387: hypothetical protein [K02183]
MNEG_5147: calmodulin [K02183]
MNEG_8507: Calmodulin [K02183]

The pathway described above: MAPK signaling pathway - plant - Monoraphidium neglectum
KEGG pathway mng04016
Class: Environmental Information Processing > Signal transduction

Mitogen-activated protein kinase (MAPK) cascades, the evolutionarily conserved signaling modules in all eukaryotes, serve in transducing extracellular signals to the nucleus or cytoplasm for appropriate cellular responses, including cell division, differentiation, programmed cell death, and adaption to various stresses. In plant, several cascades are triggered by different biotic and abiotic stress stimuli such as pathogen infection, wounding, low temperature, drought, osmotic shock, high salinity, and reactive oxygen species. MAPK pathways also play pivotal roles in processes such as hormonal and developmental signaling. Multiple functional pathways initiated from distinct receptors often share the same kinase components while maintaining their signaling specificity. In contrast to those of animals and fungi, all the plant MAPK genes that have been reported belong to extracellular signal-regulated kinase (ERK) subfamily.
